Citrate cycle (TCA cycle) - Annamia dubia NIES-4383
KEGG pathway adq00020
Organism: Annamia dubia NIES-4383
The steps and any description are KEGG's general ones. This genome's genes are matched to them by orthology.
Only part of this genome's gene assignments is listed here.
Class: Metabolism > Carbohydrate metabolism

The citrate cycle (TCA cycle, Krebs cycle) is an important aerobic pathway for the final steps of the oxidation of carbohydrates and fatty acids. The cycle starts with acetyl-CoA, the activated form of acetate, derived from glycolysis and pyruvate oxidation for carbohydrates and from beta oxidation of fatty acids. The two-carbon acetyl group in acetyl-CoA is transferred to the four-carbon compound of oxaloacetate to form the six-carbon compound of citrate. In a series of reactions two carbons in citrate are oxidized to CO2 and the reaction pathway supplies NADH for use in the oxidative phosphorylation and other metabolic processes. The pathway also supplies important precursor metabolites including 2-oxoglutarate. At the end of the cycle the remaining four-carbon part is transformed back to oxaloacetate. According to the genome sequence data, many organisms seem to lack genes for the full cycle, but contain genes for specific segments.

## Citrate cycle, first carbon oxidation, oxaloacetate => 2-oxoglutarate (module M00010, complete in this genome)
(1) Oxaloacetate + Acetyl-CoA <=> Citrate. Reaction R00351.
(2) Citrate <=> Isocitrate. Reaction R01325 then R01900 or R01324.
(3) Isocitrate => 2-Oxoglutarate. Isocitrate + NADP+ <=> Oxalosuccinate + NADPH + H+ (R01899, EC 1.1.1.42). Catalysed by isocitrate dehydrogenase: icd (Anndu_20810). Then: Oxalosuccinate <=> 2-Oxoglutarate + CO2 (R00268, EC 1.1.1.42). Catalysed by isocitrate dehydrogenase: icd. Alternatively: Isocitrate + NADP+ <=> 2-Oxoglutarate + CO2 + NADPH + H+ (R00267, EC 1.1.1.42). Catalysed by isocitrate dehydrogenase: icd.

## Modules complete in this genome
Citrate cycle, first carbon oxidation, oxaloacetate => 2-oxoglutarate (M00010)
